Organism: Durio zibethinus
Source: MapMan bin assignment (PLAZA 5.0)

Genes assigned to this bin (3):
- Duzib106G1600
- Duzib114G0370
- Duzib128G0369

MapMan bin: Protein biosynthesis > mRNA quality control > NMD Nonsense-Mediated Decay > co-effector protein (UPF2)
Identifier: 17.3.2.4
Parent bin: Protein biosynthesis > mRNA quality control > NMD Nonsense-Mediated Decay
